# Nucleotide metabolism > purines > phosphotransfers

Organism: Ostreococcus lucimarinus
Source: MapMan bin assignment (Mercator4 X4, Ensembl Plants 39)

Nucleotide metabolism > purines > phosphotransfers > adenylate kinase (4):
- OSTLU_87896 (hypothetical protein)
- OSTLU_12518 (hypothetical protein)
- OSTLU_88233 (predicted protein)
- OSTLU_37399 (hypothetical protein)

Nucleotide metabolism > purines > phosphotransfers > guanylate kinase (1):
OSTLU_17617

Identifier: 6.1.3
Parent bin: Nucleotide metabolism > purines
Child terms with annotated genes: Nucleotide metabolism > purines > phosphotransfers > adenylate kinase (4); Nucleotide metabolism > purines > phosphotransfers > guanylate kinase (1)
